A KEGG organism pathway
Organism: Streptomyces nodosus (Prokaryotes > Bacteria > Actinomycetota > Streptomyces)
Genes are placed on KEGG's reference pathway by orthology. The organism may not use every step.

Reaction sequence 1 (genes listed for only part of it)
Step 1: Phosphoenolpyruvate + D-Erythrose 4-phosphate => 2-Dehydro-3-deoxy-D-arabino-heptonate 7-phosphate. Phosphoenolpyruvate + D-Erythrose 4-phosphate + H2O <=> 2-Dehydro-3-deoxy-D-arabino-heptonate 7-phosphate + Orthophosphate (R01826, EC 2.5.1.54). Catalysed by 3-deoxy-7-phosphoheptulonate synthase: CP978_10220.
Step 2: 2-Dehydro-3-deoxy-D-arabino-heptonate 7-phosphate => 3-Dehydroquinate. 2-Dehydro-3-deoxy-D-arabino-heptonate 7-phosphate <=> 3-Dehydroquinate + Orthophosphate (R03083, EC 4.2.3.4). Catalysed by 3-dehydroquinate synthase: CP978_07000.
Step 3: 3-Dehydroquinate <=> 3-Dehydroshikimate. 3-Dehydroquinate <=> 3-Dehydroshikimate + H2O (R03084, EC 4.2.1.10). Catalysed by 3-dehydroquinate dehydratase II: aroQ (CP978_09500).
Step 4: 3-Dehydroshikimate <=> Shikimate. Reaction R02413. No gene is listed for this step.
Step 5: Shikimate => Shikimate 3-phosphate. ATP + Shikimate <=> ADP + Shikimate 3-phosphate (R02412, EC 2.7.1.71). Catalysed by shikimate kinase: CP978_07005.
Step 6: Shikimate 3-phosphate <=> 5-O-(1-Carboxyvinyl)-3-phosphoshikimate. Phosphoenolpyruvate + Shikimate 3-phosphate <=> Orthophosphate + 5-O-(1-Carboxyvinyl)-3-phosphoshikimate (R03460, EC 2.5.1.19). Catalysed by 3-phosphoshikimate 1-carboxyvinyltransferase: aroA (CP978_22425).
Step 7: 5-O-(1-Carboxyvinyl)-3-phosphoshikimate => Chorismate. 5-O-(1-Carboxyvinyl)-3-phosphoshikimate <=> Chorismate + Orthophosphate (R01714, EC 4.2.3.5). Catalysed by chorismate synthase: aroC (CP978_07010).

Reaction sequence 2
Step 1: Chorismate => Anthranilate. Chorismate + Ammonia <=> Anthranilate + Pyruvate + H2O (R00985, EC 4.1.3.27). Catalysed by anthranilate synthase component I: CP978_09860. Alternatively: Chorismate + L-Glutamine <=> Anthranilate + Pyruvate + L-Glutamate (R00986, EC 4.1.3.27). Catalysed by anthranilate synthase component I: CP978_09860.
Step 2: Anthranilate <=> N-(5-Phospho-D-ribosyl)anthranilate. N-(5-Phospho-D-ribosyl)anthranilate + Diphosphate <=> Anthranilate + 5-Phospho-alpha-D-ribose 1-diphosphate (R01073, EC 2.4.2.18). Catalysed by anthranilate phosphoribosyltransferase: trpD (CP978_10350).
Step 3: N-(5-Phospho-D-ribosyl)anthranilate <=> 1-(2-Carboxyphenylamino)-1-deoxy-D-ribulose 5-phosphate (R03509, EC 5.3.1.24). Catalysed by phosphoribosylanthranilate isomerase: CP978_32980; phosphoribosyl isomerase A: priA (CP978_09895).
Step 4: 1-(2-Carboxyphenylamino)-1-deoxy-D-ribulose 5-phosphate <=> Indoleglycerol phosphate. 1-(2-Carboxyphenylamino)-1-deoxy-D-ribulose 5-phosphate <=> Indoleglycerol phosphate + CO2 + H2O (R03508, EC 4.1.1.48). Catalysed by indole-3-glycerol phosphate synthase: trpC (CP978_09840).
Step 5: Indoleglycerol phosphate <=> L-Tryptophan. L-Serine + Indoleglycerol phosphate <=> L-Tryptophan + D-Glyceraldehyde 3-phosphate + H2O (R02722, EC 4.2.1.20). Catalysed by tryptophan synthase alpha chain: CP978_09825; tryptophan synthase beta chain: trpB (CP978_09830).

Reaction sequence 3
Step 1: Chorismate <=> Prephenate (R01715, EC 5.4.99.5). Catalysed by chorismate mutase: CP978_09750; chorismate mutase: CP978_20475; chorismate mutase: aroH (CP978_08345).
Step 2: Prephenate => Phenylpyruvate. Prephenate <=> Phenylpyruvate + H2O + CO2 (R01373, EC 4.2.1.51). Catalysed by prephenate dehydratase: CP978_03360, pheA (CP978_17090).
Step 3: Phenylpyruvate <=> L-Phenylalanine. L-Phenylalanine + 2-Oxoglutarate <=> Phenylpyruvate + L-Glutamate (R00694, EC 2.6.1.1, 2.6.1.9). Catalysed by aspartate aminotransferase: CP978_19870; histidinol-phosphate aminotransferase: CP978_08890, CP978_09910, hisC (CP978_17170).

Reaction sequence 4
Step 1: Chorismate <=> Prephenate. Reaction R01715 (CP978_09750, CP978_20475, aroH), as in step 1 of reaction sequence 3.
Step 2: Prephenate <=> 3-(4-Hydroxyphenyl)pyruvate. Prephenate + NAD+ <=> 3-(4-Hydroxyphenyl)pyruvate + CO2 + NADH + H+ (R01728, EC 1.3.1.12). Catalysed by prephenate dehydrogenase: CP978_08340.
Step 3: 3-(4-Hydroxyphenyl)pyruvate <=> L-Tyrosine. L-Tyrosine + 2-Oxoglutarate <=> 3-(4-Hydroxyphenyl)pyruvate + L-Glutamate (R00734, EC 2.6.1.1, 2.6.1.9). Catalysed by aspartate aminotransferase: CP978_19870; histidinol-phosphate aminotransferase: CP978_08890, CP978_09910, hisC.

Further reactions
L-Arogenate => L-Phenylalanine. L-Arogenate <=> L-Phenylalanine + H2O + CO2 (R00691, EC 4.2.1.51). Catalysed by prephenate dehydratase: CP978_03360, pheA.
Indoleglycerol phosphate <=> Indole. Indoleglycerol phosphate <=> Indole + D-Glyceraldehyde 3-phosphate (R02340, EC 4.2.1.20). Catalysed by tryptophan synthase alpha chain: CP978_09825; tryptophan synthase beta chain: trpB.
Indole => L-Tryptophan. L-Serine + Indole <=> L-Tryptophan + H2O (R00674, EC 4.2.1.20). Catalysed by tryptophan synthase alpha chain: CP978_09825; tryptophan synthase beta chain: trpB.

Compounds on the reference map, across all species
Phosphoenolpyruvate; L-Tryptophan; L-Phenylalanine; L-Tyrosine; Anthranilate; 5-Phospho-alpha-D-ribose 1-diphosphate; Phenylpyruvate; 3,4-Dihydroxybenzoate; Chorismate; Prephenate; D-Erythrose 4-phosphate; Quinate; D-Fructose 1,6-bisphosphate; L-Aspartate 4-semialdehyde; Indole; Shikimate; 3-Hydroxybenzoate; L-Arogenate; 3-Dehydroquinate; D-Fructose 1-phosphate; 3-(4-Hydroxyphenyl)pyruvate; 5-O-(1-Carboxyvinyl)-3-phosphoshikimate; 1-(2-Carboxyphenylamino)-1-deoxy-D-ribulose 5-phosphate; 3-Dehydroshikimate; Shikimate 3-phosphate; Indoleglycerol phosphate; N-(5-Phospho-D-ribosyl)anthranilate; 2-Dehydro-3-deoxy-D-arabino-heptonate 7-phosphate; 6-Deoxy-5-ketofructose 1-phosphate; 2-Amino-3,7-dideoxy-D-threo-hept-6-ulosonic acid; L-Homophenylalanine; 2-Oxo-4-phenylbutyric acid; 2-Benzylmalic acid; 3-Benzylmalic acid; (4R,5R)-4,5-Dihydroxycyclohexa-1(6),2-diene-1-carboxylate

The pathway described above: Phenylalanine, tyrosine and tryptophan biosynthesis - Streptomyces nodosus
KEGG pathway snq00400
Class: Metabolism > Amino acid metabolism

Related pathways
Glycolysis / Gluconeogenesis; Pentose phosphate pathway; Ubiquinone and other terpenoid-quinone biosynthesis; Tyrosine metabolism; Phenylalanine metabolism; Benzoate degradation; Tryptophan metabolism; Carbon fixation by Calvin cycle; Folate biosynthesis; Biosynthesis of siderophore group nonribosomal peptides
